Pbr029686.2 targets
Pyrus bretschneideri, PlantRegMap

Method: promoter motif matches that lie in conserved elements or pass the FunTFBS conservation filter

Targets with a functional binding site (FunTFBS) (2):
Pbr020911.1, Pbr025738.1

Targets with a motif in a conserved element (9):
Pbr018920.1, Pbr024016.1, Pbr026471.1, Pbr026623.1, Pbr029132.1, Pbr032354.1, Pbr033235.1, Pbr034332.1, Pbr037427.1
